Organism: Dioscorea dumetorum
Source: MapMan bin assignment (PLAZA 5.0)

Genes assigned to this bin (11):
DDU049G0089, DDU144G0008, DDU170G0005, DDU274G0259, DDU274G0467, DDU344G0003, DDU407G0111, DDU430G0015, DDU550G0936, DDU556G0811, DDU579G0008

MapMan bin: Solute transport > channels > MIP family > Nodulin-26-like intrinsic protein (NIP)
Identifier: 24.3.1.1
Parent bin: Solute transport > channels > MIP family
